A KEGG organism pathway
Organism: Corynebacterium doosanense (Prokaryotes > Bacteria > Actinomycetota > Corynebacterium)
Derived from the reference map by orthology, which does not show that the pathway is active here.

## Reaction sequence 1
1. L-Serine => O-Acetyl-L-serine. L-Serine + Acetyl-CoA <=> O-Acetyl-L-serine + CoA (R00586, EC 2.3.1.30). Catalysed by serine O-acetyltransferase: CDOO_11185.
2. O-Acetyl-L-serine + Hydrogen sulfide => L-Cysteine. O-Acetyl-L-serine + Hydrogen sulfide <=> L-Cysteine + Acetate (R00897, EC 2.5.1.47). Catalysed by cysteine synthase: CDOO_11180.

## Reaction sequence 2 (genes listed for only part of it)
1. Sulfate <=> Adenylyl sulfate. ATP + Sulfate <=> Diphosphate + Adenylyl sulfate (R00529, EC 2.7.7.4). Catalysed by sulfate adenylyltransferase subunit 1: CDOO_12320; sulfate adenylyltransferase subunit 2: CDOO_12325.
2. Adenylyl sulfate => 3'-Phosphoadenylyl sulfate. Reaction R00509. No gene is listed for this step.
3. 3'-Phosphoadenylyl sulfate => Sulfite. Thioredoxin + 3'-Phosphoadenylyl sulfate <=> Thioredoxin disulfide + Sulfite + Adenosine 3',5'-bisphosphate (R02021, EC 1.8.4.8). Catalysed by phosphoadenosine phosphosulfate reductase: CDOO_12330.
4. Sulfite <=> Hydrogen sulfide. Hydrogen sulfide + 6 Oxidized ferredoxin + 3 H2O <=> Sulfite + 6 Reduced ferredoxin + 6 H+ (R00859, EC 1.8.7.1). Catalysed by sulfite reductase (ferredoxin): CDOO_12340.

## Further reactions
  3'-Phosphoadenylyl sulfate => Adenylyl sulfate. 3'-Phosphoadenylyl sulfate + H2O <=> Adenylyl sulfate + Orthophosphate (R00508, EC 3.1.3.7). Catalysed by 3'(2'), 5'-bisphosphate nucleotidase: CDOO_04155; bifunctional oligoribonuclease and PAP phosphatase NrnA: CDOO_08705.
  O-Succinyl-L-homoserine + Hydrogen sulfide => Succinate + L-Homocysteine. O-Succinyl-L-homoserine + Hydrogen sulfide <=> L-Homocysteine + Succinate (R01288, EC 2.5.1.48). Catalysed by cystathionine gamma-synthase: CDOO_10715.
  Thiosulfate => Sulfite. Thiosulfate + Cyanide ion <=> Sulfite + Thiocyanate (R01931, EC 2.8.1.1). Catalysed by thiosulfate/3-mercaptopyruvate sulfurtransferase: CDOO_03500, CDOO_12115.
  L-Homoserine => O-Succinyl-L-homoserine. Succinyl-CoA + L-Homoserine <=> CoA + O-Succinyl-L-homoserine (R01777, EC 2.3.1.46). Catalysed by homoserine O-acetyltransferase/O-succinyltransferase: CDOO_03330.
  Alkanesulfonate => Sulfite. Alkanesulfonate + Reduced FMN + Oxygen <=> Aldehyde + FMN + Sulfite + H2O (R07210, EC 1.14.14.5). Catalysed by FMN reductase: CDOO_07890; alkanesulfonate monooxygenase: CDOO_00045.
  Methanesulfonic acid => Sulfite. Methanesulfonic acid + Reduced FMN + Oxygen <=> FMN + Sulfite + H2O + Formaldehyde (R10206, EC 1.14.14.34, 1.14.14.5). Catalysed by FMN reductase: CDOO_07890; alkanesulfonate monooxygenase: CDOO_00045.

The pathway described above: Sulfur metabolism - Corynebacterium doosanense
KEGG pathway cdo00920
Class: Metabolism > Energy metabolism

Sulfur is an essential element for life and the metabolism of organic sulfur compounds plays an important role in the global sulfur cycle. Sulfur occurs in various oxidation states ranging from +6 in sulfate to -2 in sulfide (H2S). Sulfate reduction can occur in both an energy consuming assimilatory pathway and an energy producing dissimilatory pathway. The assimilatory pathway, which is found in a wide range of organisms, produces reduced sulfur compounds for the biosynthesis of S-containing amino acids and does not lead to direct excretion of sulfide. In the dissimilatory pathway, which is restricted to obligatory anaerobic bacterial and archaeal lineages, sulfate (or sulfur) is the terminal electron acceptor of the respiratory chain producing large quantities of inorganic sulfide. Both pathways start from the activation of sulfate by reaction with ATP to form adenylyl sulfate (APS). In the assimilatory pathway APS is converted to 3'-phosphoadenylyl sulfate (PAPS) and then reduced to sulfite, and sulfite is further reduced to sulfide by the assimilatory sulfite reductase. In the dissimilatory pathway APS is directly reduced to sulfite, and sulfite is further reduced to sulfide by the dissimilatory sulfite reductase. The capacity for oxidation of sulfur is quite widespread among bacteria and archaea, comprising phototrophs and chemolithoautotrophs. The SOX (sulfur-oxidation) system is a well-known sulfur oxidation pathway and is found in both photosynthetic and non-photosynthetic sulfur-oxidizing bacteria. Green sulfur bacteria and purple sulfur bacteria carry out anoxygenic photosynthesis with reduced sulfur compounds such as sulfide and elemental sulfur, as well as thiosulfate (in some species with the SOX system), as the electron donor for photoautotrophic growth. In some chemolithoautotrophic sulfur oxidizers (such as Thiobacillus denitrificans), it has been suggested that dissimilatory sulfur reduction enzymes operate in the reverse direction, forming a sulfur oxidation pathway from sulfite to APS and then to sulfate.

## Modules complete in this genome
  Cysteine biosynthesis, serine => cysteine (M00021)
